L-arginine biosynthesis in Limosilactobacillus mucosae LM1

Class: Amino-acid biosynthesis. Proteins placed by automatic annotation (unreviewed entries).

Sub-pathway: N(2)-acetyl-L-ornithine from L-glutamate
Step 1 of 4: amino-acid N-acetyltransferase (EC 2.3.1.1); glutamate N-acetyltransferase (EC 2.3.1.35). Genes: argJ (LBLM1_02325, A0A0D4CMW7)
  L-glutamate + acetyl-CoA = N-acetyl-L-glutamate + CoA + H(+) [RHEA:24292]
  N(2)-acetyl-L-ornithine + L-glutamate = N-acetyl-L-glutamate + L-ornithine [RHEA:15349]
Step 2 of 4: acetylglutamate kinase (EC 2.7.2.8). Genes: argB (LBLM1_02330, A0A0D4CJI3)
  N-acetyl-L-glutamate + ATP = N-acetyl-L-glutamyl 5-phosphate + ADP [RHEA:14629]
Step 3 of 4: N-acetyl-gamma-glutamyl-phosphate reductase (EC 1.2.1.38). Genes: argC (LBLM1_02320, A0A0D4CJF2)
  N-acetyl-L-glutamate 5-semialdehyde + phosphate + NADP(+) = N-acetyl-L-glutamyl 5-phosphate + NADPH + H(+) [RHEA:21588]

Sub-pathway: carbamoyl phosphate from bicarbonate
Step 1 of 1: carbamoyl-phosphate synthase (glutamine-hydrolyzing) (EC 6.3.5.5). Genes: carA (LBLM1_06555, A0A0D4CKR4), carA (LBLM1_06590, A0A0D4CKX3)
  hydrogencarbonate + L-glutamine + 2 ATP + H2O = carbamoyl phosphate + L-glutamate + 2 ADP + phosphate + 2 H(+) [RHEA:18633]
  L-glutamine + H2O = L-glutamate + NH4(+) [RHEA:15889]
Step 1 of 1: carbamoyl-phosphate synthase (glutamine-hydrolyzing) (EC 6.3.5.5); carbamoyl-phosphate synthase (ammonia) (EC 6.3.4.16). Genes: carB (LBLM1_06585, A0A0D4CKR8)
  hydrogencarbonate + L-glutamine + 2 ATP + H2O = carbamoyl phosphate + L-glutamate + 2 ADP + phosphate + 2 H(+) [RHEA:18633]
  hydrogencarbonate + NH4(+) + 2 ATP = carbamoyl phosphate + 2 ADP + phosphate + 2 H(+) [RHEA:18029]

Sub-pathway: L-arginine from L-ornithine and carbamoyl phosphate
Step 2 of 3: argininosuccinate synthase (EC 6.3.4.5). Genes: argG (LBLM1_10690, A0A0D4CN96)
  L-citrulline + L-aspartate + ATP = 2-(N(omega)-L-arginino)succinate + AMP + diphosphate + H(+) [RHEA:10932]
Step 3 of 3: argininosuccinate lyase (EC 4.3.2.1). Genes: argH (LBLM1_10695, A0A0D4CMH3)
  2-(N(omega)-L-arginino)succinate = fumarate + L-arginine [RHEA:24020]

Not placed at a step:
Other members. Genes: argR (LBLM1_00115, A0A0D4CHX5), argR (LBLM1_03520, A0A0D4CK23)
